AGORA2 Staphylococcus pettenkoferi VCU012: Starch and sucrose metabolism
Organism: Staphylococcus pettenkoferi VCU012
3 reactions and 4 genes.

- H2O + Sucrose 6-phosphate => D-Fructose + D-Glucose 6-phosphate in the cytosol. beta-fructofuranosidase (EC 3.2.1.26), encoded by g.28242.CDS.3 or g.28242.CDS.557.
- 3-Phospho-D-glyceroyl phosphate + D-Glucose 1-phosphate <=> 3-Phospho-D-glycerate + Alpha-D-Glucose 1,6-bisphosphate in the cytosol. 3 phospho D glyceroyl phosphate alpha D glucose 1 phosphate 6 phosphotransferase, encoded by g.28242.CDS.55.
- H2O + alpha,alpha-Trehalose 6-phosphate => D-Glucose 6-phosphate + D-glucose in the cytosol. trehalose-6-phosphate hydrolase (EC 3.2.1.93), encoded by g.28242.CDS.1128.

Genes: g.28242.CDS.3, g.28242.CDS.557, g.28242.CDS.55, g.28242.CDS.1128